Chlorophyll degradation in Marchantia polymorpha subsp. ruderalis

Class: Porphyrin-containing compound metabolism. Proteins placed by automatic annotation (unreviewed entries).

Other members. Genes: AXG93_2817s1190 (A0A176W2M2), AXG93_2817s1180 (A0A176W3U6), AXG93_4346s1150 (A0A176WRX5), AXG93_4346s1160 (A0A176WTE9), AXG93_4346s1170 (A0A176WUA7)
